Organism: Aquilegia oxysepala
Source: MapMan bin assignment (PLAZA 5.0)

Genes assigned to this bin (1):
- Aqoxy1G02012

MapMan bin: Protein modification > glycosylation > N-linked glycosylation > dolichol-phosphate-linked oligosaccharide precursor assembly > alpha-1,3/1,6-mannosyltransferase (ALG2)
Identifier: 18.1.1.4.4
Parent bin: Protein modification > glycosylation > N-linked glycosylation > dolichol-phosphate-linked oligosaccharide precursor assembly
